Organism: Callithrix jacchus

Ligands in cell-cell communication lists:
TAC1: listed by ConnectomeDB2025; inferred from the human pair; PMID 12548712, 1311270, 8702757, 8985159
TAC4: listed by ConnectomeDB2025; inferred from the human pair; PMID 11786503

Receptor: TACR1